Organism: Kerstersia gyiorum SWMUKG01, genome GCF_004551665.1 (Betaproteobacteria); 2 of 5 orthologous groups of one pathway present.

- Apt, Adenine/guanine phosphoribosyltransferases (COG0503; EC 2.4.2.7): EHF36_RS14960 (WP_068367235.1, 183 aa)
  AMP + diphosphate = 5-phospho-alpha-D-ribose 1-diphosphate + adenine
- Hpt1, Hypoxanthine phosphoribosyltransferase (COG2236; EC  2.4.2.8;EC 2.4.2.22): EHF36_RS10555 (WP_068371034.1, 181 aa)
  IMP + diphosphate = hypoxanthine + 5-phospho-alpha-D-ribose 1-diphosphate; XMP + diphosphate = xanthine + 5-phospho-alpha-D-ribose 1-diphosphate
Not found in this genome: DeoD (COG0813), XapA (COG0005), HptA (COG0634)

Pathway or system: Purine salvage.
